A KEGG organism pathway
Organism: Fusarium musae (Eukaryotes > Fungi > Ascomycetes > Sordariomycetes)
The steps and any description are KEGG's general ones. This genome's genes are matched to them by orthology.

[Reaction sequence 1]
1. Propanoyl-CoA <=> Propenoyl-CoA. Propanoyl-CoA + Oxygen <=> Propenoyl-CoA + Hydrogen peroxide (R12356, EC 1.3.3.6). Catalysed by acyl-CoA oxidase: J7337_007312.
2. Propenoyl-CoA <=> 3-Hydroxypropionyl-CoA. 3-Hydroxypropionyl-CoA <=> Propenoyl-CoA + H2O (R03045, EC 4.2.1.17, 4.2.1.-). Catalysed by enoyl-CoA hydratase: J7337_002472, J7337_003171, J7337_007463, J7337_012822; multifunctional beta-oxidation protein: FOX2 (J7337_004197), J7337_007869.
3. 3-Hydroxypropionyl-CoA => 3-Hydroxypropanoate. 3-Hydroxypropanoate + CoA <=> 3-Hydroxypropionyl-CoA + H2O (R03158, EC 3.1.2.4). Catalysed by 3-hydroxyisobutyryl-CoA hydrolase: J7337_002796.
4. 3-Hydroxypropanoate <=> 3-Oxopropanoate. 3-Hydroxypropanoate + NAD+ <=> 3-Oxopropanoate + NADH + H+ (R01608, EC 1.1.1.59). Catalysed by 3-hydroxyisobutyrate/3-hydroxypropionate dehydrogenase: J7337_004529.
5. 3-Oxopropanoate => Acetyl-CoA. 3-Oxopropanoate + CoA + NAD+ <=> Acetyl-CoA + CO2 + NADH + H+ (R00705, EC 1.2.1.18, 1.2.1.27). Catalysed by malonate-semialdehyde dehydrogenase (acetylating) / methylmalonate-semialdehyde dehydrogenase: J7337_001047, J7337_010305. Alternatively: 3-Oxopropanoate + CoA + NADP+ <=> Acetyl-CoA + CO2 + NADPH + H+ (R00706, EC 1.2.1.18). Catalysed by malonate-semialdehyde dehydrogenase (acetylating) / methylmalonate-semialdehyde dehydrogenase: J7337_001047, J7337_010305.

[Further reactions]
- Oxaloacetate + Propanoyl-CoA <=> 2-Methylcitrate. 2-Methylcitrate + CoA <=> Propanoyl-CoA + Oxaloacetate + H2O (R00931, EC 2.3.3.5). Catalysed by 2-methylcitrate synthase: J7337_001757.
- 2-Methylcitrate => (Z)-But-2-ene-1,2,3-tricarboxylate. 2-Methylcitrate <=> (Z)-But-2-ene-1,2,3-tricarboxylate + H2O (R04424, EC 4.2.1.79). Catalysed by 2-methylcitrate dehydratase: J7337_008783.
- (2S,3R)-3-Hydroxybutane-1,2,3-tricarboxylate <=> Succinate. (2S,3R)-3-Hydroxybutane-1,2,3-tricarboxylate <=> Pyruvate + Succinate (R00409, EC 4.1.3.30). Catalysed by isocitrate/methylisocitrate lyase: J7337_001756, ICL1 (J7337_005535).
- Propanoyl-CoA <=> Propionyladenylate. Propionyladenylate + CoA <=> AMP + Propanoyl-CoA (R00926, EC 6.2.1.1, 6.2.1.17). Catalysed by acetyl-CoA synthetase: ACU5 (J7337_000067), J7337_001211; propionyl-CoA synthetase: J7337_005760.
- Propionyladenylate <=> Propanoate. ATP + Propanoate <=> Diphosphate + Propionyladenylate (R01354, EC 6.2.1.1, 6.2.1.17). Catalysed by acetyl-CoA synthetase: ACU5, J7337_001211; propionyl-CoA synthetase: J7337_005760.
- Thiamin diphosphate + 2-Oxobutanoate => 2-(alpha-Hydroxypropyl)thiamine diphosphate. 2-Oxobutanoate + Thiamin diphosphate <=> 2-(alpha-Hydroxypropyl)thiamine diphosphate + CO2 (R10996, EC 1.2.4.4). Catalysed by 2-oxoisovalerate dehydrogenase E1 component subunit alpha: J7337_001970, J7337_003877; 2-oxoisovalerate dehydrogenase E1 component subunit beta: J7337_001971, J7337_008394.
- 2-(alpha-Hydroxypropyl)thiamine diphosphate + Enzyme N6-(lipoyl)lysine <=> Enzyme N6-(S-propyldihydrolipoyl)lysine + Thiamin diphosphate (R10997, EC 1.2.4.4). Catalysed by 2-oxoisovalerate dehydrogenase E1 component subunit alpha: J7337_001970, J7337_003877; 2-oxoisovalerate dehydrogenase E1 component subunit beta: J7337_001971, J7337_008394.
- Enzyme N6-(S-propyldihydrolipoyl)lysine => Enzyme N6-(dihydrolipoyl)lysine + Propanoyl-CoA. Propanoyl-CoA + Enzyme N6-(dihydrolipoyl)lysine <=> CoA + Enzyme N6-(S-propyldihydrolipoyl)lysine (R10998, EC 2.3.1.168). Catalysed by 2-oxoisovalerate dehydrogenase E2 component (dihydrolipoyl transacylase): J7337_000869, J7337_001969.
- Enzyme N6-(dihydrolipoyl)lysine => Enzyme N6-(lipoyl)lysine. Enzyme N6-(dihydrolipoyl)lysine + NAD+ <=> Enzyme N6-(lipoyl)lysine + NADH + H+ (R07618, EC 1.8.1.4). Catalysed by dihydrolipoyl dehydrogenase: LPD1 (J7337_007114).
- Propanoate <=> Propanoyl phosphate. ATP + Propanoate <=> ADP + Propanoyl phosphate (R01353, EC 2.7.2.1). Catalysed by acetate kinase: J7337_000596.
- beta-Alanine <=> 3-Oxopropanoate. beta-Alanine + 2-Oxoglutarate <=> 3-Oxopropanoate + L-Glutamate (R00908, EC 2.6.1.19). Catalysed by 4-aminobutyrate aminotransferase / (S)-3-amino-2-methylpropionate transaminase: J7337_002516, J7337_009593.
- Acetyl-CoA => Malonyl-CoA. ATP + Acetyl-CoA + HCO3- <=> ADP + Orthophosphate + Malonyl-CoA (R00742, EC 6.4.1.2). Catalysed by acetyl-CoA carboxylase / biotin carboxylase 1: CUT6 (J7337_002222).
- (S)-Methylmalonate semialdehyde => Propanoyl-CoA. (S)-Methylmalonate semialdehyde + CoA + NAD+ <=> Propanoyl-CoA + CO2 + NADH + H+ (R00935, EC 1.2.1.27). Catalysed by malonate-semialdehyde dehydrogenase (acetylating) / methylmalonate-semialdehyde dehydrogenase: J7337_001047, J7337_010305.
- Succinate <=> Succinyl-CoA. GTP + Succinate + CoA <=> GDP + Orthophosphate + Succinyl-CoA (R00432, EC 6.2.1.4). Catalysed by succinyl-CoA synthetase alpha subunit: J7337_007233, J7337_009061, TCA8 (J7337_010512); succinyl-CoA synthetase beta subunit: J7337_007231, J7337_009062, TCA9 (J7337_009960).

This pathway is Propanoate metabolism - Fusarium musae.
KEGG pathway fmu00640
Class: Metabolism > Carbohydrate metabolism

[Modules complete in this genome]
- Malonate semialdehyde pathway, propanoyl-CoA => acetyl-CoA (M00013)
